AMP biosynthesis via de novo pathway in Cardiobacterium valvarum

Class: Purine metabolism. Proteins placed by automatic annotation (unreviewed entries).

Sub-pathway: AMP from IMP
Step 1 of 2: adenylosuccinate synthase (EC 6.3.4.4). Genes: purA (NCTC13294_01154, A0A381E680)
  IMP + L-aspartate + GTP = N(6)-(1,2-dicarboxyethyl)-AMP + GDP + phosphate + 2 H(+) [RHEA:15753]
Step 2 of 2: adenylosuccinate lyase (EC 4.3.2.2). Genes: purB (NCTC13294_02255, A0A381EDQ7)
  N(6)-(1,2-dicarboxyethyl)-AMP = fumarate + AMP [RHEA:16853]
  (2S)-2-[5-amino-1-(5-phospho-beta-D-ribosyl)imidazole-4-carboxamido]succinate = 5-amino-1-(5-phospho-beta-D-ribosyl)imidazole-4-carboxamide + fumarate [RHEA:23920]
